Target: Phgr1
Organism: Mus musculus (translated from human by orthology)
Evidence: text mining, prediction, high-throughput screens or automatic expansion of pathway diagrams; not curated as such by hand
Identifier: Q8K0G7
Protein name: Proline, histidine and glycine-rich protein 1

Text-mined or predicted regulation:
1. Transcription factors without a cited paper, each regulates transcription of Phgr1: Ctcf, Foxa1 [PAZAR, DoRothEA confidence D]